Organism: Musa acuminata
Source: MapMan bin assignment (PLAZA 5.0)

Component OST1 (2):
Ma01_g04360, Ma08_g13720

Component OST2 (2):
Ma07_g17020, Ma11_g07550

Component OST3/6 (1):
Ma06_g02190

Component OST4 (3):
Ma01_g14750, Ma05_g17500, Ma08_g17420

Component DGL1 (2):
Ma01_g16050, Ma09_g19460

Component HAP6 (2):
Ma04_g36010, Ma10_g17230

Component STT3 (2):
Ma03_g00100, Ma07_g26390

MapMan bin: Protein modification > glycosylation > N-linked glycosylation > oligosaccharyl transferase (OST) complex
Identifier: 18.1.1.5
Parent bin: Protein modification > glycosylation > N-linked glycosylation
Child terms with annotated genes: Protein modification > glycosylation > N-linked glycosylation > oligosaccharyl transferase (OST) complex > component OST1 (2); Protein modification > glycosylation > N-linked glycosylation > oligosaccharyl transferase (OST) complex > component OST2 (2); Protein modification > glycosylation > N-linked glycosylation > oligosaccharyl transferase (OST) complex > component OST3/6 (1); Protein modification > glycosylation > N-linked glycosylation > oligosaccharyl transferase (OST) complex > component OST4 (3); Protein modification > glycosylation > N-linked glycosylation > oligosaccharyl transferase (OST) complex > component DGL1 (2); Protein modification > glycosylation > N-linked glycosylation > oligosaccharyl transferase (OST) complex > component HAP6 (2); Protein modification > glycosylation > N-linked glycosylation > oligosaccharyl transferase (OST) complex > component STT3 (2)
